Phytohormone action > abscisic acid > perception and signalling > receptor activities
Magnolia biondii, MapMan bin assignment (PLAZA 5.0)

Identifier: 11.1.2.1
Parent bin: Phytohormone action > abscisic acid > perception and signalling
Child terms with annotated genes: Phytohormone action > abscisic acid > perception and signalling > receptor activities > cytoplasm-localized receptor complex (5); Phytohormone action > abscisic acid > perception and signalling > receptor activities > regulatory phosphatase positive regulator (EAR1) (3); Phytohormone action > abscisic acid > perception and signalling > receptor activities > plasma membrane-localized receptor (GTG) (1)

Phytohormone action > abscisic acid > perception and signalling > receptor activities > cytoplasm-localized receptor complex (5):
- MBI07_g09573_MAGBIO
- MBI06_g05045_MAGBIO
- MBI15_g15667_MAGBIO
- MBI04_g22927_MAGBIO
- MBI01_g02260_MAGBIO

Phytohormone action > abscisic acid > perception and signalling > receptor activities > regulatory phosphatase positive regulator (EAR1) (3):
MBI03_g11328_MAGBIO MBI06_g47796_MAGBIO MBI17_g45764_MAGBIO

Phytohormone action > abscisic acid > perception and signalling > receptor activities > plasma membrane-localized receptor (GTG) (1):
- MBI04_g12218_MAGBIO
